Organism: Thalassobacillus cyri. Proteins placed by automatic annotation (unreviewed entries).

Sub-pathway: L-cysteine from L-serine
Step 1 of 2: serine O-acetyltransferase (EC 2.3.1.30). Genes: SAMN05421743_12513 (A0A1H4HAT3)
  L-serine + acetyl-CoA = O-acetyl-L-serine + CoA [RHEA:24560]
Step 2 of 2: cysteine synthase (EC 2.5.1.47). Genes: SAMN05421743_102366 (A0A1H3Y5V3), SAMN05421743_12749 (A0A1H4HFN0)
  O-acetyl-L-serine + hydrogen sulfide = L-cysteine + acetate [RHEA:14829]

Pathway: L-cysteine biosynthesis (amino-acid biosynthesis) in Thalassobacillus cyri.
